Polypeptide chain elongation in Streptomyces venezuelae

Class: Protein biosynthesis. Proteins placed by automatic annotation (unreviewed entries).

Other members. Genes: efp (DEJ47_05895, A0A5P2B6E5)
